L-valine degradation in Pieris macdunnoughi

Class: Amino-acid degradation. Proteins placed by automatic annotation (unreviewed entries).

Member: 3-hydroxyisobutyrate dehydrogenase (EC 1.1.1.31). Genes: PMACD_LOCUS6559 (A0A821RWL8)
  3-hydroxy-2-methylpropanoate + NAD(+) = 2-methyl-3-oxopropanoate + NADH + H(+) [RHEA:17681]
Member: 3-hydroxyisobutyryl-CoA hydrolase (EC 3.1.2.4). Genes: PMACD_LOCUS4347 (A0A821Q6T2)
  3-hydroxy-2-methylpropanoyl-CoA + H2O = 3-hydroxy-2-methylpropanoate + CoA + H(+) [RHEA:20888]
